Organism: Sitophilus oryzae. Proteins placed by automatic annotation (unreviewed entries).

Member: molybdopterin synthase (EC 2.8.1.12). Genes: LOC115887979 (A0A6J2YKM2)
  2 [molybdopterin-synthase sulfur-carrier protein]-C-terminal-Gly-aminoethanethioate + cyclic pyranopterin phosphate + H2O = molybdopterin + 2 [molybdopterin-synthase sulfur-carrier protein]-C-terminal Gly-Gly + 2 H(+) [RHEA:26333]
Member: molybdopterin molybdotransferase (EC 2.10.1.1); molybdopterin adenylyltransferase (EC 2.7.7.75). Genes: LOC115874629 (A0A6J2X439)
  adenylyl-molybdopterin + molybdate = Mo-molybdopterin + AMP + H(+) [RHEA:35047]
  molybdopterin + ATP + H(+) = adenylyl-molybdopterin + diphosphate [RHEA:31331]
Member: cyclic pyranopterin monophosphate synthase (EC 4.6.1.17). Genes: LOC115882540 (A0A6J2XYL9)
  (8S)-3',8-cyclo-7,8-dihydroguanosine 5'-triphosphate = cyclic pyranopterin phosphate + diphosphate [RHEA:49580]
Member: cyclic pyranopterin monophosphate synthase (EC 4.6.1.17); GTP 3',8-cyclase (EC 4.1.99.22). Genes: LOC115882540 (A0A6J2XZR9)
  (8S)-3',8-cyclo-7,8-dihydroguanosine 5'-triphosphate = cyclic pyranopterin phosphate + diphosphate [RHEA:49580]
  GTP + AH2 + S-adenosyl-L-methionine = (8S)-3',8-cyclo-7,8-dihydroguanosine 5'-triphosphate + 5'-deoxyadenosine + L-methionine + A + H(+) [RHEA:49576]

Pathway: molybdopterin biosynthesis (cofactor biosynthesis) in Sitophilus oryzae.
